A KEGG organism pathway
Organism: Streptomyces cavourensis (Prokaryotes > Bacteria > Actinomycetota > Streptomyces)
The steps and any description are KEGG's general ones. This genome's genes are matched to them by orthology.

## Reactions
  L-Glutamate => gamma-L-Glutamyl-L-cysteine. ATP + L-Glutamate + L-Cysteine <=> ADP + Orthophosphate + gamma-L-Glutamyl-L-cysteine (R00894, EC 6.3.2.2). Catalysed by glutamate---cysteine ligase: egtA (CVT27_31305); glutamate---cysteine ligase / carboxylate-amine ligase: CVT27_32005.
  5-Oxoproline => L-Glutamate. ATP + 5-Oxoproline + 2 H2O <=> ADP + Orthophosphate + L-Glutamate (R00251, EC 3.5.2.9). Catalysed by 5-oxoprolinase (ATP-hydrolysing): CVT27_03670; 5-oxoprolinase (ATP-hydrolysing) subunit A: CVT27_18940.
  Glutathione => Glutathione disulfide. Hydrogen peroxide + 2 Glutathione <=> Glutathione disulfide + 2 H2O (R00274, EC 1.11.1.9). Catalysed by glutathione peroxidase: CVT27_02910.
  Glutathione => Cys-Gly + L-Glutamate. Glutathione + H2O <=> Cys-Gly + L-Glutamate (R00494, EC 3.4.19.13). Catalysed by gamma-glutamyltranspeptidase / glutathione hydrolase: ggt (CVT27_28630).
  Cys-Gly => Glycine + L-Cysteine. Cys-Gly + H2O <=> L-Cysteine + Glycine (R00899, EC 3.4.11.1, 3.4.11.2). Catalysed by leucyl aminopeptidase: CVT27_07565; aminopeptidase N: pepN (CVT27_06655), pepN (CVT27_09805), pepN (CVT27_09825).
  Glutathione + L-Amino acid => (5-L-Glutamyl)-L-amino acid + Cys-Gly. Glutathione + L-Amino acid <=> Cys-Gly + (5-L-Glutamyl)-L-amino acid (R01262, EC 2.3.2.2). Catalysed by gamma-glutamyltranspeptidase / glutathione hydrolase: ggt.
  R-S-Glutathione => R-S-Cysteinylglycine + L-Glutamate. R-S-Glutathione + H2O <=> R-S-Cysteinylglycine + L-Glutamate (R03916, EC 2.3.2.2). Catalysed by gamma-glutamyltranspeptidase / glutathione hydrolase: ggt.
  R-S-Cysteinylglycine => S-Substituted L-cysteine + Glycine. R-S-Cysteinylglycine + H2O <=> S-Substituted L-cysteine + Glycine (R04951, EC 3.4.11.1, 3.4.11.2). Catalysed by leucyl aminopeptidase: CVT27_07565; aminopeptidase N: pepN.
  NADP+ => NADPH. Isocitrate + NADP+ <=> 2-Oxoglutarate + CO2 + NADPH + H+ (R00267, EC 1.1.1.42). Catalysed by isocitrate dehydrogenase: CVT27_28700.
  NADP+ => NADPH. 6-Phospho-D-gluconate + NADP+ <=> D-Ribulose 5-phosphate + CO2 + NADPH + H+ (R01528, EC 1.1.1.44). Catalysed by 6-phosphogluconate dehydrogenase: gnd (CVT27_16310), CVT27_30885.
  NADP+ => NADPH. beta-D-Glucose 6-phosphate + NADP+ <=> D-Glucono-1,5-lactone 6-phosphate + NADPH + H+ (R02736, EC 1.1.1.363, 1.1.1.49). Catalysed by glucose-6-phosphate 1-dehydrogenase: CVT27_06265, zwf (CVT27_26340).
  Putrescine => Spermidine. S-Adenosylmethioninamine + Putrescine <=> 5'-Methylthioadenosine + Spermidine (R01920, EC 2.5.1.16). Catalysed by spermidine synthase: CVT27_14975.
  Cadaverine => Aminopropylcadaverine. S-Adenosylmethioninamine + Cadaverine <=> 5'-Methylthioadenosine + Aminopropylcadaverine (R08359, EC 2.5.1.16). Catalysed by spermidine synthase: CVT27_14975.

## Compounds on the reference map, across all species
NADPH; NADP+; Acetyl-CoA; L-Glutamate; Glycine; Glutathione; Ascorbate; L-Ornithine; L-Cysteine; Glutathione disulfide; Putrescine; L-Amino acid; Spermidine; gamma-L-Glutamyl-L-cysteine; Spermine; RX; Cys-Gly; Cadaverine; 5-Oxoproline; Trypanothione; R-S-Glutathione; Trypanothione disulfide; Bis-gamma-glutamylcystine; (5-L-Glutamyl)-L-amino acid; Dehydroascorbate; S-Substituted L-cysteine; S-Substituted N-acetyl-L-cysteine; R-S-Cysteinylglycine; Glutathionylspermidine; Glutathionylspermine; Bis(glutathionyl)spermine; Bis(glutathionyl)spermine disulfide; Aminopropylcadaverine; Glutathionylaminopropylcadaverine; Homotrypanothione; Homotrypanothione disulfide; Tryparedoxin; Tryparedoxin disulfide

Name of this pathway: Glutathione metabolism - Streptomyces cavourensis
KEGG pathway scav00480
Class: Metabolism > Metabolism of other amino acids

## Related pathways
  Arginine biosynthesis; Alanine, aspartate and glutamate metabolism; Cysteine and methionine metabolism; Taurine and hypotaurine metabolism; Cyanoamino acid metabolism
